Phaedon cochleariae
===================

Carbohydrate-active enzymes of this genome, by CAZy family (locus or protein name [GenBank protein]).
Taxonomy ID: 80249
Lineage: cellular organisms; Eukaryota; Opisthokonta; Metazoa; Eumetazoa; Bilateria; Protostomia; Ecdysozoa; Panarthropoda; Arthropoda; Mandibulata; Pancrustacea; Altocrustacea; Allotriocarida; Hexapoda; Insecta; Dicondylia; Pterygota; Neoptera; Eumetabola; Endopterygota; Aparaglossata; Neuropteroidea; Coleoptera; Polyphaga; Cucujiformia; Chrysomeloidea; Chrysomelidae; Chrysomelinae; Chrysomelini; Phaedon
Glycoside Hydrolases (GH) in 127 proteins; GlycosylTransferases (GT) in 145 proteins; Carbohydrate Esterases (CE) in 1 proteins; Auxiliary Activitys (AA) in 48 proteins; Carbohydrate-Binding Modules (CBM) in 58 proteins

GH1
  PHAECO_ LOCUS 9200 [CAH1170216.1]
  PHAECO_ LOCUS 6966 [CAH1159866.1]
  PHAECO_ LOCUS 8831 [CAH1162763.1]
  PHAECO_ LOCUS 8297 [CAG9820321.1]
  PHAECO_ LOCUS 8082 [CAH1162761.1]
  PHAECO_ LOCUS 8133 [CAH1162765.1]
  PHAECO_ LOCUS 11056 [CAG9823612.1]
  PHAECO_ LOCUS 9893 [CAH1173792.1]
  PHAECO_ LOCUS 1189 [CAG9813261.1]
  PHAECO_ LOCUS 239 [CAH1117280.1]
  PHAECO_ LOCUS 296 [CAG9813356.1]
  PHAECO_ LOCUS 612 [CAG9813357.1]
  PHAECO_ LOCUS 928 [CAH1116809.1]
GH1+GH1
  PHAECO_ LOCUS 692 (fragment) [CAH1116870.1]
GH2
  PHAECO_ LOCUS 5314 [CAH1154619.1]
  PHAECO_ LOCUS 1100 [CAG9813016.1]
GH9
  PHAECO_ LOCUS 2465 [CAG9814737.1]
GH11
  PHAECO_ LOCUS 4244 [CAH1153303.1]
  PHAECO_ LOCUS 4111 [CAH1153304.1]
GH13
  PHAECO_ LOCUS 10509 (fragment) [CAG9822913.1]
  PHAECO_ LOCUS 81 [CAH1116249.1]
GH13+GH133
  PHAECO_ LOCUS 6835 [CAG9819096.1]
GH16
  PHAECO_ LOCUS 6315 [CAH1155649.1]
  PHAECO_ LOCUS 6056 [CAH1155650.1]
GH18
  PHAECO_ LOCUS 8659 [CAG9820380.1]
  PHAECO_ LOCUS 8079 [CAG9820362.1]
  PHAECO_ LOCUS 8517 [CAG9820361.1]
  PHAECO_ LOCUS 8655 [CAH1162865.1]
  PHAECO_ LOCUS 8837 [CAH1162843.1]
  PHAECO_ LOCUS 12550 [CAH1183293.1]
  PHAECO_ LOCUS 12873 [CAH1183292.1]
  PHAECO_ LOCUS 12435 [CAG9825623.1]
  PHAECO_ LOCUS 12800 [CAG9825618.1]
  PHAECO_ LOCUS 4780 [CAG9817205.1]
  PHAECO_ LOCUS 4610 (fragment) [CAG9817215.1]
  PHAECO_ LOCUS 5048 [CAG9817204.1]
  PHAECO_ LOCUS 5310 [CAG9817878.1]
  PHAECO_ LOCUS 795 [CAH1117288.1]
  PHAECO_ LOCUS 109 [CAG9813174.1]
GH18+CBM14
  PHAECO_ LOCUS 8572 [CAG9821032.1]
  PHAECO_ LOCUS 12052 [CAH1179462.1]
GH18+GH18+CBM14
  PHAECO_ LOCUS 677 [CAG9812647.1]
GH20
  PHAECO_ LOCUS 8328 [CAG9821241.1]
  PHAECO_ LOCUS 11161 [CAG9823502.1]
  PHAECO_ LOCUS 4968 [CAH1153942.1]
  PHAECO_ LOCUS 2936 [CAH1118945.1]
  PHAECO_ LOCUS 5322 (fragment) [CAH1154569.1]
  PHAECO_ LOCUS 430 [CAG9813344.1]
  PHAECO_ LOCUS 921 [CAH1116327.1]
  PHAECO_ LOCUS 1404 [CAG9813348.1]
GH22
  PHAECO_ LOCUS 9767 [CAH1171209.1]
  PHAECO_ LOCUS 8106 [CAH1163512.1]
  PHAECO_ LOCUS 8643 [CAH1163356.1]
  PHAECO_ LOCUS 82 [CAH1116320.1]
  PHAECO_ LOCUS 491 [CAH1116321.1]
GH22+GH22+GH22
  PHAECO_ LOCUS 3942 [CAH1119703.1]
GH27
  PHAECO_ LOCUS 8438 [CAH1164650.1]
  PHAECO_ LOCUS 7354 [CAG9819946.1]
GH28
  PHAECO_ LOCUS 9136 [CAH1170614.1]
  PHAECO_ LOCUS 9393 [CAG9822018.1]
  PHAECO_ LOCUS 9650 [CAG9822017.1]
  PHAECO_ LOCUS 8960 [CAH1170634.1]
  PHAECO_ LOCUS 9462 [CAG9822023.1]
  PHAECO_ LOCUS 9973 [CAG9822442.1]
  PHAECO_ LOCUS 12518 (fragment) [CAH1183083.1]
  PHAECO_ LOCUS 9923 [CAH1173449.1]
  PHAECO_ LOCUS 3744 [CAG9816332.1]
  PHAECO_ LOCUS 6498 [CAH1156163.1]
GH29
  PHAECO_ LOCUS 8904 [CAH1170716.1]
  PHAECO_ LOCUS 9723 [CAG9822075.1]
GH31
  PHAECO_ LOCUS 7648 [CAG9820285.1]
  PHAECO_ LOCUS 9721 [CAG9821832.1]
  PHAECO_ LOCUS 10734 [CAG9823717.1]
  PHAECO_ LOCUS 10806 [CAG9823718.1]
  PHAECO_ LOCUS 2302 [CAH1118336.1]
  PHAECO_ LOCUS 2720 [CAG9814818.1]
  PHAECO_ LOCUS 5923 [CAG9817998.1]
  PHAECO_ LOCUS 5915 [CAH1154802.1]
GH35
  PHAECO_ LOCUS 3152 [CAG9815746.1]
  PHAECO_ LOCUS 2831 [CAH1119267.1]
  PHAECO_ LOCUS 3024 [CAH1119266.1]
  PHAECO_ LOCUS 3170 (fragment) [CAG9815748.1]
  PHAECO_ LOCUS 2804 [CAH1119264.1]
  PHAECO_ LOCUS 5633 [CAH1154970.1]
  PHAECO_ LOCUS 5732 [CAH1154969.1]
  PHAECO_ LOCUS 5630 [CAH1154971.1]
GH37
  PHAECO_ LOCUS 4003 [CAG9816903.1]
  PHAECO_ LOCUS 5194 [CAH1154572.1]
  PHAECO_ LOCUS 5456 (fragment) [CAH1154580.1]
  PHAECO_ LOCUS 5132 [CAH1154588.1]
GH38
  PHAECO_ LOCUS 12977 (fragment) [CAG9825585.1]
  PHAECO_ LOCUS 12768 (fragment) [CAG9825586.1]
  PHAECO_ LOCUS 12861 (fragment) [CAG9825584.1]
  PHAECO_ LOCUS 3846 [CAH1119882.1]
  PHAECO_ LOCUS 6097 [CAG9818669.1]
GH45
  PHAECO_ LOCUS 10557 [CAG9822977.1]
  PHAECO_ LOCUS 5678 [CAG9818178.1]
  PHAECO_ LOCUS 5628 [CAG9818176.1]
  PHAECO_ LOCUS 5710 [CAH1154983.1]
  PHAECO_ LOCUS 6825 [CAH1156029.1]
  PHAECO_ LOCUS 6051 [CAH1156032.1]
  PHAECO_ LOCUS 6174 [CAH1156030.1]
GH47
  PHAECO_ LOCUS 7163 [CAH1160168.1]
  PHAECO_ LOCUS 10643 [CAG9824016.1]
  PHAECO_ LOCUS 10645 [CAG9824004.1]
  PHAECO_ LOCUS 3742 (fragment) [CAH1119531.1]
  PHAECO_ LOCUS 6681 [CAH1155397.1]
  PHAECO_ LOCUS 6576 (fragment) [CAG9818596.1]
GH48
  PHAECO_ LOCUS 7538 [CAH1160275.1]
  PHAECO_ LOCUS 7631 (fragment) [CAG9820284.1]
GH56
  PHAECO_ LOCUS 2625 (fragment) [CAH1118722.1]
GH63
  PHAECO_ LOCUS 3376 [CAH1118742.1]
GH79
  PHAECO_ LOCUS 9211 [CAH1170402.1]
  PHAECO_ LOCUS 10416 [CAH1173655.1]
GH85
  PHAECO_ LOCUS 107 [CAH1116019.1]
GH89
  PHAECO_ LOCUS 7679 [CAH1159553.1]
GH116
  PHAECO_ LOCUS 8379 [CAG9821274.1]
GH152
  PHAECO_ LOCUS 3614 [CAH1119658.1]
  PHAECO_ LOCUS 3181 [CAH1118896.1]
  PHAECO_ LOCUS 3821 [CAH1119657.1]
  PHAECO_ LOCUS 5909 [CAH1155024.1]
GHnc
  PHAECO_ LOCUS 4733 [CAH1154334.1]
  PHAECO_ LOCUS 620 [CAG9812449.1]
GHnc+CBM14+CBM14+CBM14
  PHAECO_ LOCUS 1224 [CAH1115947.1]
GT1
  PHAECO_ LOCUS 7510 [CAH1159687.1]
  PHAECO_ LOCUS 7090 [CAH1160087.1]
  PHAECO_ LOCUS 7143 [CAG9820048.1]
  PHAECO_ LOCUS 8682 [CAH1164481.1]
  PHAECO_ LOCUS 6980 [CAH1159905.1]
  PHAECO_ LOCUS 8269 [CAH1164066.1]
  PHAECO_ LOCUS 7008 [CAH1160040.1]
  PHAECO_ LOCUS 7292 [CAG9819910.1]
  PHAECO_ LOCUS 7628 [CAH1160294.1]
  PHAECO_ LOCUS 7618 [CAH1160293.1]
  PHAECO_ LOCUS 8773 [CAG9821310.1]
  PHAECO_ LOCUS 7684 [CAH1160295.1]
  PHAECO_ LOCUS 8187 [CAG9821214.1]
  PHAECO_ LOCUS 7997 [CAG9821215.1]
  PHAECO_ LOCUS 10411 [CAH1173993.1]
  PHAECO_ LOCUS 10088 (fragment) [CAH1173989.1]
  PHAECO_ LOCUS 11724 [CAG9824673.1]
  PHAECO_ LOCUS 10374 [CAG9822934.1]
  PHAECO_ LOCUS 10146 [CAH1173990.1]
  PHAECO_ LOCUS 10126 [CAH1174139.1]
  PHAECO_ LOCUS 11875 [CAH1179974.1]
  PHAECO_ LOCUS 4901 [CAH1153878.1]
  PHAECO_ LOCUS 4946 [CAG9817075.1]
  PHAECO_ LOCUS 4805 [CAH1153877.1]
  PHAECO_ LOCUS 3684 [CAH1119523.1]
  PHAECO_ LOCUS 4686 [CAH1153880.1]
  PHAECO_ LOCUS 4984 [CAH1153883.1]
  PHAECO_ LOCUS 3538 [CAG9816008.1]
  PHAECO_ LOCUS 3438 [CAH1119521.1]
  PHAECO_ LOCUS 5274 [CAG9817712.1]
  PHAECO_ LOCUS 5082 [CAG9817711.1]
  PHAECO_ LOCUS 6869 [CAH1156089.1]
  PHAECO_ LOCUS 6173 [CAH1156164.1]
  PHAECO_ LOCUS 6866 [CAG9819287.1]
  PHAECO_ LOCUS 6800 [CAG9819288.1]
GT2
  PHAECO_ LOCUS 10490 [CAH1173931.1]
  PHAECO_ LOCUS 1908 [CAG9814015.1]
  PHAECO_ LOCUS 10426 [CAG9823223.1]
  PHAECO_ LOCUS 1621 [CAG9814005.1]
  PHAECO_ LOCUS 4886 [CAG9817347.1]
  PHAECO_ LOCUS 6366 (fragment) [CAG9818491.1]
  PHAECO_ LOCUS 255 [CAH1117221.1]
GT3
  PHAECO_ LOCUS 2781 [CAH1118659.1]
GT4
  PHAECO_ LOCUS 3579 [CAH1119751.1]
  PHAECO_ LOCUS 1738 [CAG9814233.1]
  PHAECO_ LOCUS 2395 [CAH1118531.1]
  PHAECO_ LOCUS 1698 [CAH1117856.1]
GT7
  PHAECO_ LOCUS 12029 [CAH1179366.1]
  PHAECO_ LOCUS 3003 (fragment) [CAG9815470.1]
  PHAECO_ LOCUS 6373 [CAH1155902.1]
  PHAECO_ LOCUS 335 [CAG9813421.1]
  PHAECO_ LOCUS 399 [CAG9813386.1]
GT8
  PHAECO_ LOCUS 9357 [CAG9821891.1]
  PHAECO_ LOCUS 1724 [CAG9813914.1]
  PHAECO_ LOCUS 4427 [CAH1153555.1]
GT8+GT49
  PHAECO_ LOCUS 7092 [CAH1159885.1]
GT10
  PHAECO_ LOCUS 8415 [CAG9820874.1]
  PHAECO_ LOCUS 7365 [CAH1159349.1]
  PHAECO_ LOCUS 11679 [CAH1179918.1]
  PHAECO_ LOCUS 1661 [CAG9813908.1]
GT11
  PHAECO_ LOCUS 5681 (fragment) [CAH1155196.1]
  PHAECO_ LOCUS 5899 (fragment) [CAG9818396.1]
GT13
  PHAECO_ LOCUS 1385 [CAH1116545.1]
GT14
  PHAECO_ LOCUS 6395 [CAG9819354.1]
GT16
  PHAECO_ LOCUS 4217 [CAH1153636.1]
  PHAECO_ LOCUS 367 [CAH1116775.1]
  PHAECO_ LOCUS 361 [CAG9813297.1]
GT17
  PHAECO_ LOCUS 9994 [CAH1174201.1]
GT20
  PHAECO_ LOCUS 7695 [CAG9820300.1]
GT21
  PHAECO_ LOCUS 4241 [CAH1153561.1]
GT22
  PHAECO_ LOCUS 8948 [CAH1169812.1]
  PHAECO_ LOCUS 12570 [CAH1183411.1]
  PHAECO_ LOCUS 2717 [CAG9814967.1]
  PHAECO_ LOCUS 5143 [CAG9817973.1]
GT23
  PHAECO_ LOCUS 7373 [CAH1160199.1]
GT24
  PHAECO_ LOCUS 12526 [CAH1183605.1]
GT25
  PHAECO_ LOCUS 9141 (fragment) [CAG9822313.1]
GT27
  PHAECO_ LOCUS 5169 [CAG9817605.1]
GT27+CBM13
  PHAECO_ LOCUS 7149 [CAG9819758.1]
  PHAECO_ LOCUS 10408 [CAH1174067.1]
  PHAECO_ LOCUS 9861 [CAG9823160.1]
  PHAECO_ LOCUS 1834 [CAH1117399.1]
  PHAECO_ LOCUS 11869 [CAH1179770.1]
  PHAECO_ LOCUS 2240 [CAH1118570.1]
  PHAECO_ LOCUS 225 [CAH1116353.1]
GT29
  PHAECO_ LOCUS 12819 [CAH1183746.1]
GT31
  PHAECO_ LOCUS 12391 [CAH1183752.1]
  PHAECO_ LOCUS 10517 [CAG9822550.1]
  PHAECO_ LOCUS 12171 [CAG9824305.1]
  PHAECO_ LOCUS 12701 [CAG9825051.1]
  PHAECO_ LOCUS 12480 (fragment) [CAH1183831.1]
  PHAECO_ LOCUS 4794 [CAH1154338.1]
  PHAECO_ LOCUS 4388 [CAG9817001.1]
  PHAECO_ LOCUS 4855 [CAH1154079.1]
  PHAECO_ LOCUS 3029 [CAG9815609.1]
  PHAECO_ LOCUS 3006 (fragment) [CAG9815612.1]
  PHAECO_ LOCUS 4329 [CAH1153823.1]
  PHAECO_ LOCUS 6683 (fragment) [CAG9819296.1]
  PHAECO_ LOCUS 124 (fragment) [CAG9812857.1]
  PHAECO_ LOCUS 137 (fragment) [CAG9812858.1]
  PHAECO_ LOCUS 1036 (fragment) [CAG9812423.1]
GT31+GT7
  PHAECO_ LOCUS 3182 [CAH1118840.1]
  PHAECO_ LOCUS 2504 [CAH1118707.1]
GT32
  PHAECO_ LOCUS 412 [CAH1115992.1]
GT33
  PHAECO_ LOCUS 12060 [CAH1179486.1]
GT35
  PHAECO_ LOCUS 10513 [CAG9822990.1]
GT39
  PHAECO_ LOCUS 12760 [CAG9824993.1]
GT41
  PHAECO_ LOCUS 8962 [CAG9821770.1]
GT43
  PHAECO_ LOCUS 7399 (fragment) [CAG9820154.1]
  PHAECO_ LOCUS 4253 [CAH1153551.1]
GT47+GT64
  PHAECO_ LOCUS 10602 [CAH1173727.1]
  PHAECO_ LOCUS 4418 [CAG9817039.1]
  PHAECO_ LOCUS 1697 [CAG9814496.1]
GT49
  PHAECO_ LOCUS 7495 [CAG9819573.1]
  PHAECO_ LOCUS 11242 [CAG9823699.1]
  PHAECO_ LOCUS 5244 [CAH1154748.1]
  PHAECO_ LOCUS 5518 [CAH1155178.1]
GT54+CBM94
  PHAECO_ LOCUS 12210 [CAH1180218.1]
  PHAECO_ LOCUS 11498 [CAG9824750.1]
GT57
  PHAECO_ LOCUS 2275 [CAH1118537.1]
  PHAECO_ LOCUS 5557 [CAH1154980.1]
GT58
  PHAECO_ LOCUS 6187 (fragment) [CAH1155510.1]
GT59
  PHAECO_ LOCUS 4221 [CAH1153548.1]
GT61
  PHAECO_ LOCUS 13096 [CAH1183795.1]
GT65
  PHAECO_ LOCUS 10828 [CAH1175718.1]
GT66
  PHAECO_ LOCUS 8099 [CAG9820366.1]
  PHAECO_ LOCUS 8168 [CAH1162833.1]
  PHAECO_ LOCUS 1554 [CAH1117908.1]
GT68
  PHAECO_ LOCUS 8451 [CAG9821026.1]
GT90
  PHAECO_ LOCUS 13044 [CAG9825570.1]
GT92
  PHAECO_ LOCUS 8210 [CAG9820603.1]
  PHAECO_ LOCUS 11923 (fragment) [CAG9824682.1]
GT105
  PHAECO_ LOCUS 7604 (fragment) [CAG9819958.1]
  PHAECO_ LOCUS 10669 [CAH1175783.1]
  PHAECO_ LOCUS 5285 [CAH1154750.1]
  PHAECO_ LOCUS 5812 [CAH1155250.1]
GTnc
  PHAECO_ LOCUS 7820 (fragment) [CAG9820985.1]
  PHAECO_ LOCUS 12985 [CAH1183215.1]
  PHAECO_ LOCUS 11270 [CAG9823589.1]
CE9
  PHAECO_ LOCUS 7596 [CAH1159796.1]
AA1
  PHAECO_ LOCUS 4754 [CAG9817308.1]
  PHAECO_ LOCUS 4943 [CAG9817316.1]
  PHAECO_ LOCUS 5817 [CAG9818287.1]
AA3
  PHAECO_ LOCUS 7930 [CAH1163185.1]
  PHAECO_ LOCUS 8536 (fragment) [CAH1163195.1]
  PHAECO_ LOCUS 8053 [CAH1163419.1]
  PHAECO_ LOCUS 8738 (fragment) [CAG9820544.1]
  PHAECO_ LOCUS 8289 [CAH1163506.1]
  PHAECO_ LOCUS 8600 [CAH1163183.1]
  PHAECO_ LOCUS 8513 (fragment) [CAG9820538.1]
  PHAECO_ LOCUS 8452 (fragment) [CAH1163171.1]
  PHAECO_ LOCUS 7573 [CAH1159887.1]
  PHAECO_ LOCUS 8805 (fragment) [CAG9820556.1]
  PHAECO_ LOCUS 8440 [CAH1163177.1]
  PHAECO_ LOCUS 7868 [CAH1163193.1]
  PHAECO_ LOCUS 8419 (fragment) [CAH1163175.1]
  PHAECO_ LOCUS 8803 [CAH1163191.1]
  PHAECO_ LOCUS 7763 [CAG9819920.1]
  PHAECO_ LOCUS 7764 [CAG9819921.1]
  PHAECO_ LOCUS 8763 [CAH1163167.1]
  PHAECO_ LOCUS 8149 [CAH1163187.1]
  PHAECO_ LOCUS 8195 [CAH1163758.1]
  PHAECO_ LOCUS 8139 [CAH1163189.1]
  PHAECO_ LOCUS 8559 (fragment) [CAG9820547.1]
  PHAECO_ LOCUS 12066 [CAG9824319.1]
  PHAECO_ LOCUS 11969 [CAG9824320.1]
  PHAECO_ LOCUS 11803 [CAG9824318.1]
  PHAECO_ LOCUS 3870 [CAH1119689.1]
  PHAECO_ LOCUS 2708 [CAH1118432.1]
  PHAECO_ LOCUS 2546 (fragment) [CAG9814735.1]
  PHAECO_ LOCUS 3605 [CAG9816174.1]
  PHAECO_ LOCUS 2716 (fragment) [CAH1118245.1]
  PHAECO_ LOCUS 5258 (fragment) [CAG9817579.1]
  PHAECO_ LOCUS 5095 [CAG9817677.1]
  PHAECO_ LOCUS 5755 [CAH1155245.1]
  PHAECO_ LOCUS 5578 (fragment) [CAG9818103.1]
  PHAECO_ LOCUS 5866 (fragment) [CAG9818102.1]
  PHAECO_ LOCUS 6025 [CAH1155694.1]
  PHAECO_ LOCUS 6510 [CAH1155693.1]
  PHAECO_ LOCUS 6781 [CAH1156144.1]
  PHAECO_ LOCUS 6442 [CAH1155603.1]
  PHAECO_ LOCUS 6158 [CAH1156143.1]
  PHAECO_ LOCUS 6351 [CAH1156146.1]
  PHAECO_ LOCUS 6340 [CAH1156145.1]
AA15
  PHAECO_ LOCUS 7884 [CAG9821461.1]
  PHAECO_ LOCUS 7871 [CAH1163500.1]
  PHAECO_ LOCUS 8519 [CAH1163501.1]
  PHAECO_ LOCUS 6002 [CAG9819113.1]
CBM14
  PHAECO_ LOCUS 8212 [CAG9821007.1]
  PHAECO_ LOCUS 7048 [CAG9820144.1]
  PHAECO_ LOCUS 10585 [CAH1173820.1]
  PHAECO_ LOCUS 10939 [CAH1175804.1]
  PHAECO_ LOCUS 10855 [CAH1175805.1]
  PHAECO_ LOCUS 4145 [CAH1153305.1]
  PHAECO_ LOCUS 2879 [CAG9815313.1]
  PHAECO_ LOCUS 4261 [CAG9816699.1]
  PHAECO_ LOCUS 3044 [CAH1119359.1]
  PHAECO_ LOCUS 3261 [CAH1119361.1]
  PHAECO_ LOCUS 5345 [CAG9817675.1]
  PHAECO_ LOCUS 6903 [CAH1156257.1]
  PHAECO_ LOCUS 1341 [CAG9813314.1]
  PHAECO_ LOCUS 340 [CAG9813328.1]
  PHAECO_ LOCUS 156 [CAG9813227.1]
  PHAECO_ LOCUS 789 [CAG9813233.1]
  PHAECO_ LOCUS 1267 [CAH1116024.1]
  PHAECO_ LOCUS 589 [CAG9813318.1]
CBM14+CBM14
  PHAECO_ LOCUS 9157 [CAH1170610.1]
  PHAECO_ LOCUS 10432 [CAH1173666.1]
  PHAECO_ LOCUS 11129 [CAH1175825.1]
  PHAECO_ LOCUS 6277 [CAH1155937.1]
  PHAECO_ LOCUS 841 [CAH1116686.1]
CBM14+CBM14+CBM14
  PHAECO_ LOCUS 10231 [CAH1173668.1]
  PHAECO_ LOCUS 10982 [CAH1176194.1]
  PHAECO_ LOCUS 2149 [CAG9815213.1]
  PHAECO_ LOCUS 2820 [CAH1119240.1]
  PHAECO_ LOCUS 2735 [CAH1118413.1]
  PHAECO_ LOCUS 5335 [CAH1154685.1]
  PHAECO_ LOCUS 5337 [CAH1154686.1]
  PHAECO_ LOCUS 5595 [CAH1155202.1]
  PHAECO_ LOCUS 6670 [CAG9818772.1]
  PHAECO_ LOCUS 1394 [CAG9812573.1]
  PHAECO_ LOCUS 929 [CAH1116693.1]
CBM14+CBM14+CBM14+CBM14+CBM14+CBM14
  PHAECO_ LOCUS 11490 [CAG9824814.1]
CBM14+CBM14+CBM14+CBM14+CBM14+CBM14+CBM14
  PHAECO_ LOCUS 539 [CAG9812394.1]
CBM14+CBM14+CBM14+CBM14+CBM14+CBM14+CBM14+CBM14
  PHAECO_ LOCUS 1210 [CAG9813175.1]
CBM14+CBM14+GH18+GH18+CBM14+GH18
  PHAECO_ LOCUS 6880 [CAG9819069.1]
CBM21
  PHAECO_ LOCUS 11254 [CAH1175683.1]
  PHAECO_ LOCUS 11669 [CAG9824940.1]
CBM47
  PHAECO_ LOCUS 9360 [CAH1170006.1]
CBM48+GH13
  PHAECO_ LOCUS 8105 [CAG9820624.1]
CBM50
  PHAECO_ LOCUS 8770 [CAH1164118.1]
CBM57
  PHAECO_ LOCUS 4863 [CAG9817428.1]
CBMnc
  PHAECO_ LOCUS 12671 [CAH1183717.1]